AGORA2 Klebsiella sp 1 1 55: Urea cycle
Organism: Klebsiella sp 1 1 55
8 reactions and 11 genes.
Reactions are grouped by the subsystem they have in other AGORA2 strains.

reaction | equation | compartment | EC | gene rule | PMID
ACGS: N-acetylglutamate synthase | Acetyl-CoA + L-glutamate => N-acetyl-L-glutamate(2-) + CoA + H+ | cytoplasm | 2.3.1.1 | 469608.3.3140_1.peg | -
ACODAr: Acetylornithine deacetylase, reversible | N(2)-acetyl-L-ornithine + H2O <=> Acetate + Ornithine | cytoplasm | 3.5.1.14, 3.5.1.16 | 469608.3.1412_10.peg or 469608.3.2152_14.peg or 469608.3.3776_14.peg or 469608.3.3858_8.peg or 469608.3.4724_10.peg | -
OCBT: ornithine carbamoyltransferase | Carbamoyl phosphate + Ornithine <=> L-citrulline + H+ + phosphate | cytoplasm | 2.1.3.3 | 469608.3.3990_21.peg | -
ORNDC: Ornithine Decarboxylase | H+ + Ornithine => CO2 + Putrescine | cytoplasm | 4.1.1.17 | 469608.3.peg.3313 | -
SPMS: Spermidine Synthase | S-Adenosylmethioninamine + Putrescine => 5-Methylthioadenosine + H+ + Spermidine | cytoplasm | 2.5.1.16 | 469608.3.peg.4343 | -
AGPR: N-acetyl-g-glutamyl-phosphate reductase | 2-acetamido-5-oxopentanoate + NADP+ + phosphate <=> N-acetyl-L-gamma-glutamyl phosphate(3-) + H+ + NADPH | cytoplasm | 1.2.1.38 | 469608.3.4865_5.peg | -
ARGN: Arginase | L-arginine + H2O => Ornithine + Urea | cytoplasm | 3.5.3.1 | 469608.3.peg.2198 | -
G5SADs: L-Glutamate 5-Semialdehyde Dehydratase (Spontaneous) | L-Glutamate 5-semialdehyde => 1-Pyrroline-5-carboxylate + H2O + H+ | cytoplasm | - | - | -